Iron-sulfur cluster biosynthesis in Acetatifactor muris

Class: Cofactor biosynthesis. Proteins placed by automatic annotation (unreviewed entries).

Member: cysteine desulfurase (EC 2.8.1.7). Genes: nifS_2 (AMURIS_04675, A0A2K4ZNC5)
  (sulfur carrier)-H + L-cysteine = (sulfur carrier)-SH + L-alanine [RHEA:43892]
